Organism: Pseudomonas vranovensis. Proteins placed by automatic annotation (unreviewed entries).

Sub-pathway: GDP-alpha-D-mannose from alpha-D-mannose 1-phosphate (GTP route)
Step 1 of 1: mannose-1-phosphate guanylyltransferase (EC 2.7.7.13); mannose-6-phosphate isomerase (EC 5.3.1.8). Genes: BHU25_20075 (A0A423D4K4), BHU25_15175 (A0A423DJE3), BHU25_08375 (A0A423DTU4)
  alpha-D-mannose 1-phosphate + GTP + H(+) = GDP-alpha-D-mannose + diphosphate [RHEA:15229]
  D-mannose 6-phosphate = D-fructose 6-phosphate [RHEA:12356]

Pathway: GDP-alpha-D-mannose biosynthesis (nucleotide-sugar biosynthesis) in Pseudomonas vranovensis.
